Pathway: Non-homologous end-joining - Pseudomonas alvandae SWRI17
KEGG pathway palv03450
Organism: Pseudomonas alvandae SWRI17 (Prokaryotes > Bacteria > other Gammaproteobacteria > Pseudomonas)
Projected from a reference pathway through KEGG orthologs, so not all of it need apply to this organism.
Class: Genetic Information Processing > Replication and repair

Nonhomologous end joining (NHEJ) eliminates DNA double-strand breaks (DSBs) by direct ligation. NHEJ involves binding of the KU heterodimer to double-stranded DNA ends, recruitment of DNA-PKcs (MRX complex in yeast), processing of ends, and recruitment of the DNA ligase IV (LIG4)-XRCC4 complex, which brings about ligation. A recent study shows that bacteria accomplish NHEJ using just two proteins (Ku and DNA ligase), whereas eukaryotes require many factors. NHEJ repairs DSBs at all stages of the cell cycle, bringing about the ligation of two DNA DSBs without the need for sequence homology, and so is error-prone.

Genes:
- KSS97_13520: Ku protein [K10979]
- ligD (KSS97_13515): DNA ligase D [K01971; EC 6.5.1.1]
- ligD (KSS97_16010): DNA ligase D [K01971; EC 6.5.1.1]
